Organism: Alkalilimnicola ehrlichii MLHE-1. Proteins placed by automatic annotation (unreviewed entries).

Sub-pathway: L-threonine from L-aspartate
Step 1 of 5: aspartate kinase (EC 2.7.2.4). Genes: Mlg_1480 (Q0A8K8)
  L-aspartate + ATP = 4-phospho-L-aspartate + ADP [RHEA:23776]
Step 2 of 5: aspartate-semialdehyde dehydrogenase (EC 1.2.1.11). Genes: asd (Mlg_1231, Q0A9A7)
  L-aspartate 4-semialdehyde + phosphate + NADP(+) = 4-phospho-L-aspartate + NADPH + H(+) [RHEA:24284]
Step 3 of 5: homoserine dehydrogenase (EC 1.1.1.3). Genes: Mlg_1822 (Q0A7M1)
  L-homoserine + NAD(+) = L-aspartate 4-semialdehyde + NADH + H(+) [RHEA:15757]
Step 5 of 5: threonine synthase (EC 4.2.3.1). Genes: Mlg_1821 (Q0A7M2)
  O-phospho-L-homoserine + H2O = L-threonine + phosphate [RHEA:10840]

Pathway: L-threonine biosynthesis (amino-acid biosynthesis) in Alkalilimnicola ehrlichii MLHE-1.
